Phosphatidylinositol phosphate biosynthesis in Corynebacterium pseudopelargi

Class: Phospholipid metabolism. Proteins placed by automatic annotation (unreviewed entries).

Member. Genes: pgsA2 (CPPEL_05125, A0A3G6ITR5)
  a CDP-1,2-diacyl-sn-glycerol + 1D-myo-inositol 3-phosphate = a 1,2-diacyl-sn-glycero-3-phospho-(1D-myo-inositol-3-phosphate) + CMP + H(+) [RHEA:60504]
  1,2-di-(9Z-octadecenoyl)-sn-glycero-3-cytidine-5'-diphosphate + 1D-myo-inositol 3-phosphate = 1,2-di-(9Z-octadecenoyl)-sn-glycero-3-phospho-(1D-myo-inositol-3-phosphate) + CMP + H(+) [RHEA:61216]
